Protein modification > phosphorylation > TKL protein kinase superfamily > receptor-like protein kinase (RLCK-XV)
Solanum lycopersicum, MapMan bin assignment (MapMan store resource 539)

Identifier: 18.4.1.44
Parent bin: Protein modification > phosphorylation > TKL protein kinase superfamily

Genes assigned to this bin (3):
- LOC101249718 (PTI1-like tyrosine-protein kinase At3g15890)
- Solyc03g006890
- LOC101265742 (PTI1-like tyrosine-protein kinase At3g15890)
